Organism: Sedimentisphaera salicampi. Proteins placed by automatic annotation (unreviewed entries).

Member: 6-carboxytetrahydropterin synthase (EC 4.1.2.50). Genes: STSP1_00292 (A0A1W6LJJ5), STSP1_01206 (A0A1W6LM47)
  7,8-dihydroneopterin 3'-triphosphate + H2O = 6-carboxy-5,6,7,8-tetrahydropterin + triphosphate + acetaldehyde + 2 H(+) [RHEA:27966]
Member: 7-carboxy-7-deazaguanine synthase (EC 4.3.99.3). Genes: queE (STSP1_00379, A0A1W6LJR8)
  6-carboxy-5,6,7,8-tetrahydropterin + H(+) = 7-carboxy-7-carbaguanine + NH4(+) [RHEA:27974]
Member: 7-cyano-7-deazaguanine synthase (EC 6.3.4.20). Genes: queC (STSP1_01686, A0A1W6LNG7)
  7-carboxy-7-carbaguanine + NH4(+) + 2 ATP = 7-cyano-7-carbaguanine + 2 AMP + 2 diphosphate + 2 H(+) [RHEA:27982]

Pathway: 7-cyano-7-deazaguanine biosynthesis (purine metabolism) in Sedimentisphaera salicampi.
